Pathway: Aminobenzoate degradation - Pontibacillus chungwhensis
KEGG pathway pchu00627
Organism: Pontibacillus chungwhensis (Prokaryotes > Bacteria > Bacilli > Pontibacillus)
Projected from a reference pathway through KEGG orthologs, so not all of it need apply to this organism.
Class: Metabolism > Xenobiotics biodegradation and metabolism

Reactions
* Benzoyl phosphate => Benzoate. Benzoyl phosphate + H2O <=> Benzoate + Orthophosphate (R01421, EC 3.6.1.7). Catalysed by acylphosphatase: QNI29_11080.
* Parathion => Paraoxon. Parathion + [Reduced NADPH---hemoprotein reductase] + Oxygen <=> Paraoxon + [Oxidized NADPH---hemoprotein reductase] + Sulfur + H2O (R05259, EC 1.14.14.1). Catalysed by cytochrome P450 / NADPH-cytochrome P450 reductase: QNI29_07130.
* Crotonoyl-CoA => (S)-3-Hydroxybutanoyl-CoA. (S)-3-Hydroxybutanoyl-CoA <=> Crotonoyl-CoA + H2O (R03026, EC 4.2.1.17). Catalysed by enoyl-CoA hydratase: QNI29_13970.
